MapMan bin: Cell division > meiotic recombination > meiotic crossover > RTR Holliday junction dissolution complex > topoisomerase component TOP3-alpha
Species: Lotus japonicus
Database: MapMan bin assignment (MapMan store resource 543)
Identifier: 13.3.5.3.2
Parent bin: Cell division > meiotic recombination > meiotic crossover > RTR Holliday junction dissolution complex

Genes assigned to this bin (1):
- lotjagi1g1v0321800
